Organism: Novimethylophilus kurashikiensis. Proteins placed by automatic annotation (unreviewed entries).

Sub-pathway: (R)-lactate from methylglyoxal
Step 1 of 2: lactoylglutathione lyase (EC 4.4.1.5). Genes: gloA (NMK_3207, A0A2R5FBJ8)
  (R)-S-lactoylglutathione = methylglyoxal + glutathione [RHEA:19069]
Step 2 of 2: hydroxyacylglutathione hydrolase (EC 3.1.2.6). Genes: gloB (NMK_0481, A0A2R5F8I2)
  an S-(2-hydroxyacyl)glutathione + H2O = a 2-hydroxy carboxylate + glutathione + H(+) [RHEA:21864]

Pathway: methylglyoxal degradation (secondary metabolite metabolism) in Novimethylophilus kurashikiensis.
